Pathway: Pentose phosphate pathway - Halorubrum sp. PV6
KEGG pathway halp00030
Organism: Halorubrum sp. PV6 (Prokaryotes > Archaea > Methanobacteriota > Halorubrum)
Projected from a reference pathway through KEGG orthologs, so not all of it need apply to this organism.
Class: Metabolism > Carbohydrate metabolism

The pentose phosphate pathway is a process of glucose turnover that produces NADPH as reducing equivalents and pentoses as essential parts of nucleotides. There are two different phases in the pathway. One is irreversible oxidative phase in which glucose-6P is converted to ribulose-5P by oxidative decarboxylation, and NADPH is generated. The other is reversible non-oxidative phase in which phosphorylated sugars are interconverted to generate xylulose-5P, ribulose-5P, and ribose-5P. Phosphoribosyl pyrophosphate (PRPP) formed from ribose-5P is an activated compound used in the biosynthesis of histidine and purine/pyrimidine nucleotides. This pathway map also shows the Entner-Doudoroff pathway where 6-P-gluconate is dehydrated and then cleaved into pyruvate and glyceraldehyde-3P.

## Semi-phosphorylative Entner-Doudoroff pathway, gluconate => glycerate-3P (module M00308, complete in this genome)
1. D-Gluconic acid => 2-Dehydro-3-deoxy-D-gluconate. D-Gluconic acid <=> 2-Dehydro-3-deoxy-D-gluconate + H2O (R01538, EC 4.2.1.140). Catalysed by gluconate/galactonate dehydratase: DOS48_06235.
2. 2-Dehydro-3-deoxy-D-gluconate => 2-Dehydro-3-deoxy-6-phospho-D-gluconate. ATP + 2-Dehydro-3-deoxy-D-gluconate <=> ADP + 2-Dehydro-3-deoxy-6-phospho-D-gluconate (R01541, EC 2.7.1.45). Catalysed by 2-dehydro-3-deoxygluconokinase: DOS48_02375.
3. 2-Dehydro-3-deoxy-6-phospho-D-gluconate <=> D-Glyceraldehyde 3-phosphate + Pyruvate (R05605, EC 4.1.2.14). Catalysed by 2-dehydro-3-deoxyphosphogluconate aldolase / (4S)-4-hydroxy-2-oxoglutarate aldolase: DOS48_00770, DOS48_05935.
4. D-Glyceraldehyde 3-phosphate => 3-Phospho-D-glyceroyl phosphate. D-Glyceraldehyde 3-phosphate + Orthophosphate + NAD+ <=> 3-Phospho-D-glyceroyl phosphate + NADH + H+ (R01061, EC 1.2.1.12, 1.2.1.59). Catalysed by glyceraldehyde 3-phosphate dehydrogenase (phosphorylating): gap (DOS48_12010); glyceraldehyde-3-phosphate dehydrogenase (NAD(P)+) (phosphorylating): DOS48_08135. Alternatively: D-Glyceraldehyde 3-phosphate + Orthophosphate + NADP+ <=> 3-Phospho-D-glyceroyl phosphate + NADPH + H+ (R01063, EC 1.2.1.59). Catalysed by glyceraldehyde-3-phosphate dehydrogenase (NAD(P)+) (phosphorylating): DOS48_08135.
5. 3-Phospho-D-glyceroyl phosphate => 3-Phospho-D-glycerate. ATP + 3-Phospho-D-glycerate <=> ADP + 3-Phospho-D-glyceroyl phosphate (R01512, EC 2.7.2.3). Catalysed by phosphoglycerate kinase: pgk (DOS48_12015).

## Pentose phosphate pathway, oxidative phase, glucose-6P => ribulose-5P (module M00006, partly present)
1. beta-D-Glucose 6-phosphate => D-Glucono-1,5-lactone 6-phosphate. beta-D-Glucose 6-phosphate + NAD+ <=> D-Glucono-1,5-lactone 6-phosphate + NADH + H+ (R10907, EC 1.1.1.388). Catalysed by NAD+ dependent glucose-6-phosphate dehydrogenase: DOS48_00600.
2. D-Glucono-1,5-lactone 6-phosphate => 6-Phospho-D-gluconate. Reaction R02035. No gene is listed for this step.
3. 6-Phospho-D-gluconate => D-Ribulose 5-phosphate. 6-Phospho-D-gluconate + NADP+ <=> D-Ribulose 5-phosphate + CO2 + NADPH + H+ (R01528, EC 1.1.1.44). Catalysed by 6-phosphogluconate dehydrogenase: gnd (DOS48_07890). Alternatively: 6-Phospho-D-gluconate + NAD+ <=> D-Ribulose 5-phosphate + CO2 + NADH + H+ (R10221, EC 1.1.1.343). Catalysed by 6-phosphogluconate dehydrogenase: gnd.

## Further reactions
  D-Ribulose 5-phosphate <=> D-Ribose 5-phosphate. D-Ribose 5-phosphate <=> D-Ribulose 5-phosphate (R01056, EC 5.3.1.6). Catalysed by ribose 5-phosphate isomerase A: DOS48_13200.
  D-Fructose 6-phosphate <=> alpha-D-Glucose 6-phosphate. alpha-D-Glucose 6-phosphate <=> D-Fructose 6-phosphate (R13199, EC 5.3.1.9). Catalysed by glucose-6-phosphate isomerase: DOS48_11480.
  alpha-D-Glucose 6-phosphate <=> beta-D-Glucose 6-phosphate (R02739, EC 5.3.1.9). Catalysed by glucose-6-phosphate isomerase: DOS48_11480.
  D-Fructose 1,6-bisphosphate <=> D-Glyceraldehyde 3-phosphate. D-Fructose 1,6-bisphosphate <=> Glycerone phosphate + D-Glyceraldehyde 3-phosphate (R01068, EC 4.1.2.13). Catalysed by fructose-bisphosphate aldolase, class I: DOS48_12435; fructose-bisphosphate aldolase / 2-amino-3,7-dideoxy-D-threo-hept-6-ulosonate synthase: DOS48_06125.
  D-Ribose 5-phosphate <=> 5-Phospho-alpha-D-ribose 1-diphosphate. ATP + D-Ribose 5-phosphate <=> AMP + 5-Phospho-alpha-D-ribose 1-diphosphate (R01049, EC 2.7.6.1). Catalysed by ribose-phosphate pyrophosphokinase: DOS48_10955.
  D-Glyceraldehyde => D-Glycerate. D-Glyceraldehyde + H2O + Oxidized ferredoxin <=> D-Glycerate + H+ + Reduced ferredoxin (R08571, EC 1.2.7.5). Catalysed by aldehyde:ferredoxin oxidoreductase: DOS48_06760, DOS48_07035, DOS48_09975.
  D-Fructose 1,6-bisphosphate => D-Fructose 6-phosphate. D-Fructose 1,6-bisphosphate + H2O <=> D-Fructose 6-phosphate + Orthophosphate (R00762, EC 3.1.3.11). Catalysed by fructose-1,6-bisphosphatase I: DOS48_12430.
  alpha-D-Glucose 6-phosphate <=> beta-D-Fructose 6-phosphate (R02740, EC 5.3.1.9). Catalysed by glucose-6-phosphate isomerase: DOS48_11480.
  D-Glycerate => 2-Phospho-D-glycerate. D-Glycerate + ATP <=> 2-Phospho-D-glycerate + ADP (R08572, EC 2.7.1.165). Catalysed by glycerate 2-kinase: DOS48_01530.
  D-Glucose => D-Glucono-1,5-lactone. D-Glucose + Quinone <=> D-Glucono-1,5-lactone + Hydroquinone (R00305, EC 1.1.5.9). Catalysed by glucose dehydrogenase: DOS48_00835.
  D-Ribose <=> D-Ribose 5-phosphate. ATP + D-Ribose <=> ADP + D-Ribose 5-phosphate (R01051, EC 2.7.1.15). Catalysed by ribokinase: DOS48_10195.
  alpha-D-Ribose 1-phosphate <=> D-Ribose 5-phosphate (R01057, EC 5.4.2.2, 5.4.2.7). Catalysed by phosphomannomutase / phosphoglucomutase: glmM (DOS48_11345); phosphopentomutase: DOS48_07515.
  beta-D-Glucose <=> D-Glucono-1,5-lactone. beta-D-Glucose + NAD+ <=> D-Glucono-1,5-lactone + NADH + H+ (R01520, EC 1.1.1.47). Catalysed by glucose 1-dehydrogenase: DOS48_05560, DOS48_10025.
  beta-D-Glucose <=> D-Glucono-1,5-lactone. beta-D-Glucose + NADP+ <=> D-Glucono-1,5-lactone + NADPH + H+ (R01521, EC 1.1.1.47). Catalysed by glucose 1-dehydrogenase: DOS48_05560, DOS48_10025.
  2-Deoxy-D-ribose 1-phosphate <=> 2-Deoxy-D-ribose 5-phosphate (R02749, EC 5.4.2.7). Catalysed by phosphopentomutase: DOS48_07515.
  2-Deoxy-D-ribose 5-phosphate <=> D-Glyceraldehyde 3-phosphate. 2-Deoxy-D-ribose 5-phosphate <=> D-Glyceraldehyde 3-phosphate + Acetaldehyde (R01066, EC 4.1.2.4). Catalysed by deoxyribose-phosphate aldolase: deoC (DOS48_10330).
  Deoxyribose <=> 2-Deoxy-D-ribose 5-phosphate. 2-Deoxy-D-ribose 5-phosphate + ADP <=> Deoxyribose + ATP (R02750, EC 2.7.1.15). Catalysed by ribokinase: DOS48_10195.
  D-Ribose 1,5-bisphosphate <=> D-Ribulose 1,5-bisphosphate (R10555, EC 5.3.1.29). Catalysed by ribose 1,5-bisphosphate isomerase: DOS48_11410.
  alpha-D-Ribose 1-phosphate => D-Ribose 1,5-bisphosphate. alpha-D-Ribose 1-phosphate + ATP <=> D-Ribose 1,5-bisphosphate + ADP (R13089, EC 2.7.1.239). Catalysed by alpha-D-ribose-1-phosphate 5-kinase (ATP): DOS48_11415.

## Other genes on the map
  DOS48_04160: glucose dehydrogenase [K22969; EC 1.1.1.47]

## Compounds on the reference map, across all species
Pyruvate; D-Glucose; D-Fructose 6-phosphate; D-Ribose 5-phosphate; D-Glyceraldehyde 3-phosphate; 5-Phospho-alpha-D-ribose 1-diphosphate; D-Ribose; 3-Phospho-D-glycerate; D-Glucono-1,5-lactone; D-Ribulose 5-phosphate; 2-Dehydro-3-deoxy-D-gluconate; beta-D-Glucose; D-Xylulose 5-phosphate; D-Gluconic acid; D-Glycerate; D-Erythrose 4-phosphate; 6-Phospho-D-gluconate; D-Fructose 1,6-bisphosphate; D-Glyceraldehyde; alpha-D-Ribose 1-phosphate; 2-Phospho-D-glycerate; alpha-D-Glucose 6-phosphate; 2-Deoxy-D-ribose 1-phosphate; 2-Deoxy-D-ribose 5-phosphate; D-Ribose 1,5-bisphosphate; beta-D-Glucose 6-phosphate; D-Ribulose 1,5-bisphosphate; 6-Phospho-2-dehydro-D-gluconate; D-Glucono-1,5-lactone 6-phosphate; Deoxyribose; Sedoheptulose; 2-Amino-2-deoxy-D-gluconate; 2-Dehydro-3-deoxy-6-phospho-D-gluconate; Sedoheptulose 7-phosphate; D-arabino-Hex-3-ulose 6-phosphate; 2-Keto-D-gluconic acid; D-Glucosaminate-6-phosphate

## Modules complete in this genome
  PRPP biosynthesis, ribose-5P => PRPP (M00005)
  Semi-phosphorylative Entner-Doudoroff pathway, gluconate => glycerate-3P (M00308)
  Pentose bisphosphate pathway (nucleoside degradation), archaea, nucleoside/NMP => 3-PGA/glycerone phosphate (M00968)

## Related pathways
  Glycolysis / Gluconeogenesis; Pentose and glucuronate interconversions; Galactose metabolism; Purine metabolism; Pyrimidine metabolism; Histidine metabolism; Glyoxylate and dicarboxylate metabolism; Vitamin B6 metabolism
